UMP biosynthesis via salvage pathway in Finegoldia magna ATCC 29328

Class: Pyrimidine metabolism. Proteins placed by automatic annotation (unreviewed entries).

Sub-pathway: UMP from uridine
Step 1 of 1: uridine/cytidine kinase (EC 2.7.1.48). Genes: FMG_1450 (B0S3C8)
  cytidine + ATP = CMP + ADP + H(+) [RHEA:24674]
  uridine + ATP = UMP + ADP + H(+) [RHEA:16825]

Sub-pathway: uracil from uridine (phosphorylase route)
Step 1 of 1: uridine phosphorylase (EC 2.4.2.3); pyrimidine-nucleoside phosphorylase (EC 2.4.2.2). Genes: FMG_0391 (B0S0P5)
  uridine + phosphate = alpha-D-ribose 1-phosphate + uracil [RHEA:24388]
